Organism: Megasphaera hutchinsoni. Proteins placed by automatic annotation (unreviewed entries).

Sub-pathway: D-ribulose 5-phosphate from D-glucose 6-phosphate (oxidative stage)
Step 3 of 3: phosphogluconate dehydrogenase (NADP(+)-dependent, decarboxylating) (EC 1.1.1.44). Genes: HMPREF3182_01146 (A0A134CET0)
  6-phospho-D-gluconate + NADP(+) = D-ribulose 5-phosphate + CO2 + NADPH [RHEA:10116]

Pathway: pentose phosphate pathway (carbohydrate degradation) in Megasphaera hutchinsoni.
